# Arginine and proline metabolism - Necator americanus (New World hookworm)
KEGG pathway nai00330
Organism: Necator americanus (New World hookworm) (Eukaryotes > Animals > other Ecdysozoa > Nematodes)
Derived from the reference map by orthology, which does not show that the pathway is active here.
Class: Metabolism > Amino acid metabolism

Proline biosynthesis, glutamate => proline (module M00015, complete in this genome):
1) L-Glutamate => L-Glutamyl 5-phosphate. ATP + L-Glutamate <=> ADP + L-Glutamyl 5-phosphate (R00239, EC 2.7.2.11). Catalysed by delta-1-pyrroline-5-carboxylate synthetase: NECAME_01073.
2) L-Glutamyl 5-phosphate => L-Glutamate 5-semialdehyde. L-Glutamate 5-semialdehyde + Orthophosphate + NADP+ <=> L-Glutamyl 5-phosphate + NADPH + H+ (R03313, EC 1.2.1.41). Catalysed by delta-1-pyrroline-5-carboxylate synthetase: NECAME_01073.
3) L-Glutamate 5-semialdehyde <=> (S)-1-Pyrroline-5-carboxylate. L-Glutamate 5-semialdehyde <=> (S)-1-Pyrroline-5-carboxylate + H2O (R03314). Non-enzymatic.
4) (S)-1-Pyrroline-5-carboxylate <=> L-Proline. L-Proline + NADP+ <=> (S)-1-Pyrroline-5-carboxylate + NADPH + H+ (R01251, EC 1.5.1.2). Catalysed by pyrroline-5-carboxylate reductase: NECAME_04859, NECAME_16145.

Polyamine biosynthesis, arginine => ornithine => putrescine (module M00134, complete in this genome):
1) L-Arginine => L-Ornithine. L-Arginine + 2 H2O <=> L-Ornithine + CO2 + 2 Ammonia (R13308, EC 3.5.3.27). Catalysed by arginine dihydrolase: NECAME_00029, NECAME_10303.
2) L-Ornithine => Putrescine. L-Ornithine <=> Putrescine + CO2 (R00670, EC 4.1.1.17). Catalysed by ornithine decarboxylase: NECAME_15224, NECAME_17376.

Proline metabolism (module M00972, partly present):
1) L-Ornithine <=> L-Glutamate 5-semialdehyde. L-Ornithine + 2-Oxoglutarate <=> L-Glutamate 5-semialdehyde + L-Glutamate (R00667, EC 2.6.1.13). Catalysed by ornithine--oxo-acid transaminase: NECAME_11789.
2) L-Glutamate 5-semialdehyde <=> (S)-1-Pyrroline-5-carboxylate. L-Glutamate 5-semialdehyde <=> (S)-1-Pyrroline-5-carboxylate + H2O (R03314). Non-enzymatic.
3) (S)-1-Pyrroline-5-carboxylate <=> L-Proline. L-Proline + NAD+ <=> (S)-1-Pyrroline-5-carboxylate + NADH + H+ (R01248, EC 1.5.1.2). Catalysed by pyrroline-5-carboxylate reductase: NECAME_04859, NECAME_16145. Alternatively: Reaction R01251 (NECAME_04859, NECAME_16145), as in step 4 of module M00015.
4) L-Proline => (S)-1-Pyrroline-5-carboxylate. Reaction R01253. No gene is listed for this step.

Polyamine biosynthesis, arginine => agmatine => putrescine => spermidine (module M00133, partly present):
1) L-Arginine => Agmatine. Reaction R00566. No gene is listed for this step.
2) Agmatine => Putrescine. Reaction R01157. No gene is listed for this step.
3) New starting compound: S-Adenosyl-L-methionine => S-Adenosylmethioninamine. S-Adenosyl-L-methionine + H+ <=> S-Adenosylmethioninamine + CO2 (R00178, EC 4.1.1.50). Catalysed by S-adenosylmethionine decarboxylase: NECAME_17443.
4) S-Adenosylmethioninamine + Putrescine => Spermidine. S-Adenosylmethioninamine + Putrescine <=> 5'-Methylthioadenosine + Spermidine (R01920, EC 2.5.1.16). Catalysed by spermidine synthase: NECAME_08180.

Further reactions:
- N4-Acetylaminobutanal => 4-Acetamidobutanoate. N4-Acetylaminobutanal + NAD+ + H2O <=> 4-Acetamidobutanoate + NADH + H+ (R05050, EC 1.2.1.3). Catalysed by aldehyde dehydrogenase (NAD+): NECAME_03718, NECAME_12145; aldehyde dehydrogenase family 9 member A1: NECAME_04500, NECAME_09317; aldehyde dehydrogenase family 7 member A1: NECAME_04408.
- L-Glutamate 5-semialdehyde => L-Glutamate. L-Glutamate 5-semialdehyde + NADP+ + H2O <=> L-Glutamate + NADPH + H+ (R13148, EC 1.2.1.88). Catalysed by 1-pyrroline-5-carboxylate dehydrogenase: NECAME_06032.
- L-Arginine => L-Arginine phosphate. ATP + L-Arginine <=> ADP + L-Arginine phosphate (R00554, EC 2.7.3.3). Catalysed by arginine kinase: NECAME_08391.
- 4-Aminobutanoate => Homocarnosine. Homocarnosine + H2O <=> 4-Aminobutanoate + L-Histidine (R01992, EC 3.4.13.18). Catalysed by cytosolic nonspecific dipeptidase: NECAME_06866, NECAME_13889.
- 4-Aminobutyraldehyde => 4-Aminobutanoate. 4-Aminobutyraldehyde + NADP+ + H2O <=> 4-Aminobutanoate + NADPH + H+ (R01986, EC 1.2.1.3). Catalysed by aldehyde dehydrogenase (NAD+): NECAME_03718, NECAME_12145; aldehyde dehydrogenase family 9 member A1: NECAME_04500, NECAME_09317; aldehyde dehydrogenase family 7 member A1: NECAME_04408.
- 4-Aminobutyraldehyde => 4-Aminobutanoate. 4-Aminobutyraldehyde + NAD+ + H2O <=> 4-Aminobutanoate + NADH + H+ (R02549, EC 1.2.1.3). Catalysed by aldehyde dehydrogenase (NAD+): NECAME_03718, NECAME_12145; aldehyde dehydrogenase family 9 member A1: NECAME_04500, NECAME_09317; aldehyde dehydrogenase family 7 member A1: NECAME_04408.
- L-Glutamate 5-semialdehyde => L-Glutamate. L-Glutamate 5-semialdehyde + NAD+ + H2O <=> L-Glutamate + NADH + H+ (R00245, EC 1.2.1.88). Catalysed by 1-pyrroline-5-carboxylate dehydrogenase: NECAME_06032.
- (S)-1-Pyrroline-5-carboxylate => L-Glutamate. (S)-1-Pyrroline-5-carboxylate + NAD+ + 2 H2O <=> L-Glutamate + NADH + H+ (R00707, EC 1.2.1.88). Catalysed by 1-pyrroline-5-carboxylate dehydrogenase: NECAME_06032.
- L-Proline => Hydroxyproline. L-Proline + 2-Oxoglutarate + Oxygen <=> Hydroxyproline + Succinate + CO2 (R01252, EC 1.14.11.2). Catalysed by prolyl 4-hydroxylase: NECAME_08664, NECAME_08665, NECAME_13836, NECAME_18538.
- L-1-Pyrroline-3-hydroxy-5-carboxylate => Hydroxyproline. Hydroxyproline + NAD+ <=> L-1-Pyrroline-3-hydroxy-5-carboxylate + NADH + H+ (R03291, EC 1.5.1.2). Catalysed by pyrroline-5-carboxylate reductase: NECAME_04859, NECAME_16145.
- L-1-Pyrroline-3-hydroxy-5-carboxylate => Hydroxyproline. Hydroxyproline + NADP+ <=> L-1-Pyrroline-3-hydroxy-5-carboxylate + NADPH + H+ (R03293, EC 1.5.1.2). Catalysed by pyrroline-5-carboxylate reductase: NECAME_04859, NECAME_16145.
- L-4-Hydroxyglutamate semialdehyde => L-erythro-4-Hydroxyglutamate. L-erythro-4-Hydroxyglutamate + NADH + H+ <=> L-4-Hydroxyglutamate semialdehyde + NAD+ + H2O (R05051, EC 1.2.1.88). Catalysed by 1-pyrroline-5-carboxylate dehydrogenase: NECAME_06032.
- L-erythro-4-Hydroxyglutamate => (4R)-4-Hydroxy-2-oxoglutarate. L-erythro-4-Hydroxyglutamate + 2-Oxoglutarate <=> (4R)-4-Hydroxy-2-oxoglutarate + L-Glutamate (R05052, EC 2.6.1.1). Catalysed by aspartate aminotransferase, cytoplasmic: NECAME_13215; aspartate aminotransferase, mitochondrial: NECAME_00234.
- L-1-Pyrroline-3-hydroxy-5-carboxylate => L-erythro-4-Hydroxyglutamate. L-1-Pyrroline-3-hydroxy-5-carboxylate + NAD+ + 2 H2O <=> L-erythro-4-Hydroxyglutamate + NADH + H+ (R04444, EC 1.2.1.88). Catalysed by 1-pyrroline-5-carboxylate dehydrogenase: NECAME_06032.
- L-1-Pyrroline-3-hydroxy-5-carboxylate => L-erythro-4-Hydroxyglutamate. L-1-Pyrroline-3-hydroxy-5-carboxylate + NADP+ + 2 H2O <=> L-erythro-4-Hydroxyglutamate + NADPH + H+ (R04445, EC 1.2.1.88). Catalysed by 1-pyrroline-5-carboxylate dehydrogenase: NECAME_06032.

Modules complete in this genome:
- Polyamine biosynthesis, arginine => ornithine => putrescine (M00134)
- Proline biosynthesis, glutamate => proline (M00015)
